S-adenosyl-L-methionine biosynthesis in Exiguobacterium artemiae 255-15

Class: Amino-acid biosynthesis. Proteins placed by automatic annotation (unreviewed entries).

Sub-pathway: S-adenosyl-L-methionine from L-methionine
Step 1 of 1: methionine adenosyltransferase (EC 2.5.1.6). Genes: metK (Exig_2284, B1YKI2)
  L-methionine + ATP + H2O = S-adenosyl-L-methionine + phosphate + diphosphate [RHEA:21080]
